One subsystem of EMBL GEMs Buchnera aphidicola str Ua Uroleucon ambrosiae, a genome-scale metabolic model of Buchnera aphidicola str Ua Uroleucon ambrosiae: 12 reactions and 7 genes.
The model file names no subsystems; reactions are grouped by the subsystem or pathway that their identifiers have in BiGG, VMH, KEGG or MetaCyc, so a group may be only a fragment of its pathway.

1. Aminoimidazole riboside kinase
   ATP + Aminoimidazole-riboside -> ADP + 5-amino-1-(5-phospho-D-ribosyl)imidazole + H+  (cytosol)

2. CTP synthase (glutamine), EC 6.3.4.2
   ATP + L-Glutamine + H2O + UTP -> ADP + CTP + L-Glutamate + 2 H+ + Phosphate  (cytosol)
   Genes: WP_014500100.1

3. GMP synthase, EC 6.3.5.2
   ATP + Ammonium + Xanthosine 5'-phosphate -> AMP + GMP + 2 H+ + Diphosphate  (cytosol)

4. GMP reductase, EC 1.7.1.7
   GMP + 2 H+ + NADPH -> IMP + NADP+ + Ammonium  (cytosol)
   Genes: WP_014499916.1

5. Adenylosuccinate synthase, EC 6.3.4.4
   L-Aspartate + GTP + IMP -> N6-(1,2-Dicarboxyethyl)-AMP + GDP + 2 H+ + Phosphate  (cytosol)
   Genes: WP_014500232.1

6. Adenylsuccinate lyase, EC 4.3.2.2
   N6-(1,2-Dicarboxyethyl)-AMP <-> AMP + Fumarate  (cytosol)
   Genes: WP_014499966.1

7. Adenylosuccinate lyase, EC 4.3.2.2
   (S)-2-[5-Amino-1-(5-phospho-D-ribosyl)imidazole-4-carboxamido]succinate <-> 5-Amino-1-(5-Phospho-D-ribosyl)imidazole-4-carboxamide + Fumarate  (cytosol)
   Genes: WP_014499966.1

8. Phosphoribosylaminoimidazolecarboxamide formyltransferase, EC 2.1.2.3
   10-Formyltetrahydrofolate + 5-Amino-1-(5-Phospho-D-ribosyl)imidazole-4-carboxamide <-> 5-Formamido-1-(5-phospho-D-ribosyl)imidazole-4-carboxamide + 5,6,7,8-Tetrahydrofolate  (cytosol)
   Genes: WP_014499769.1

9. IMP cyclohydrolase, EC 3.5.4.10
   H2O + IMP <-> 5-Formamido-1-(5-phospho-D-ribosyl)imidazole-4-carboxamide  (cytosol)
   Genes: WP_014499769.1

10. Orotidine-5'-phosphate decarboxylase, EC 4.1.1.23
   H+ + Orotidine 5'-phosphate -> CO2 + UMP  (cytosol)
   Genes: WP_014499973.1

11. Orotate phosphoribosyltransferase, EC 2.4.2.10
   Orotidine 5'-phosphate + Diphosphate <-> Orotate + 5-Phospho-alpha-D-ribose 1-diphosphate  (cytosol)
   Genes: WP_014500225.1

12. Phosphoribosylaminoimidazolesuccinocarboxamide synthase, EC 6.3.2.6
   5-amino-1-(5-phospho-D-ribosyl)imidazole-4-carboxylate + L-Aspartate + ATP -> (S)-2-[5-Amino-1-(5-phospho-D-ribosyl)imidazole-4-carboxamido]succinate + ADP + H+ + Phosphate  (cytosol)

Genes: WP_014499966.1, WP_014500232.1, WP_014499769.1, WP_014500100.1, WP_014499916.1, WP_014499973.1, WP_014500225.1

Subsystem: Purine and Pyrimidine Biosynthesis